# RNA biosynthesis > transcriptional regulation > transcription factor (C3H-ZF)

Organism: Cenchrus purpureus
Source: MapMan bin assignment (PLAZA 5.0)

Genes assigned to this bin (75):
- GWHGAORA015725
- GWHGAORA037419
- GWHGAORA038905
- GWHGAORA019209
- GWHGAORA027267
- GWHGAORA043514
- GWHGAORA010734
- GWHGAORA045360
- GWHGAORA011706
- GWHGAORA006470
- GWHGAORA061086
- GWHGAORA020860
- GWHGAORA003429
- GWHGAORA019825
- GWHGAORA032270
- GWHGAORA025582
- GWHGAORA002554
- GWHGAORA053064
- GWHGAORA041840
- GWHGAORA029084
- GWHGAORA033128
- GWHGAORA043951
- GWHGAORA043721
- GWHGAORA027391
- GWHGAORA028069
- GWHGAORA058708
- GWHGAORA041841
- GWHGAORA060228
- GWHGAORA049983
- GWHGAORA058407
- GWHGAORA033127
- GWHGAORA024799
- GWHGAORA043059
- GWHGAORA005901
- GWHGAORA005629
- GWHGAORA035716
- GWHGAORA051388
- GWHGAORA055829
- GWHGAORA063521
- GWHGAORA027484
- GWHGAORA035915
- GWHGAORA029490
- GWHGAORA032626
- GWHGAORA041016
- GWHGAORA055690
- GWHGAORA027392
- GWHGAORA033932
- GWHGAORA031043
- GWHGAORA050740
- GWHGAORA013051
- GWHGAORA057383
- GWHGAORA049373
- GWHGAORA055827
- GWHGAORA024834
- GWHGAORA018509
- GWHGAORA054435
- GWHGAORA057031
- GWHGAORA043715
- GWHGAORA002476
- GWHGAORA037473
- GWHGAORA030460
- GWHGAORA063503
- GWHGAORA013283
- GWHGAORA044097
- GWHGAORA031060
- GWHGAORA045951
- GWHGAORA003966
- GWHGAORA020876
- GWHGAORA049349
- GWHGAORA063486
- GWHGAORA015439
- GWHGAORA032420
- GWHGAORA029936
- GWHGAORA057010
- GWHGAORA038425

Identifier: 15.5.16
Parent bin: RNA biosynthesis > transcriptional regulation
